MapMan bin: Protein homeostasis > proteolysis > metallopeptidase activities > FtsH endopeptidase activities > FtsH mitochondrial protease complexes > FtsH3/10 matrix-AAA protease heterodimers
Species: Setaria italica
Database: MapMan bin assignment (PLAZA 5.0)
Identifier: 19.4.5.8.1.2
Parent bin: Protein homeostasis > proteolysis > metallopeptidase activities > FtsH endopeptidase activities > FtsH mitochondrial protease complexes
Child terms with annotated genes: Protein homeostasis > proteolysis > metallopeptidase activities > FtsH endopeptidase activities > FtsH mitochondrial protease complexes > FtsH3/10 matrix-AAA protease heterodimers > component Fts3/10 (2); Protein homeostasis > proteolysis > metallopeptidase activities > FtsH endopeptidase activities > FtsH mitochondrial protease complexes > FtsH3/10 matrix-AAA protease heterodimers > component prohibitin (2)

Protein homeostasis > proteolysis > metallopeptidase activities > FtsH endopeptidase activities > FtsH mitochondrial protease complexes > FtsH3/10 matrix-AAA protease heterodimers > component Fts3/10 (2):
Seita.3G217900 Seita.5G377900

Protein homeostasis > proteolysis > metallopeptidase activities > FtsH endopeptidase activities > FtsH mitochondrial protease complexes > FtsH3/10 matrix-AAA protease heterodimers > component prohibitin (2):
- Seita.1G210300
- Seita.7G126300
